Citric Acid Cycle in Poseidonocella pacifica DSM 29316
Subsystem of EMBL GEMs Poseidonocella pacifica DSM 29316, a genome-scale metabolic model of Poseidonocella pacifica DSM 29316. It holds 10 reactions and 11 genes.
The model file names no subsystems; reactions are grouped by the subsystem or pathway that their identifiers have in BiGG, VMH, KEGG or MetaCyc, so a group may be only a fragment of its pathway.

1. Oxoglutarate dehydrogenase (dihydrolipoamide S-succinyltransferase), EC 2.3.1.61
   CoA + S Succinyldihydrolipoamide => Succinyl-CoA + Dihydrolipoamide  (cytosol)
   Genes: WP_092066657.1

2. Succinyl-CoA synthetase (ADP-forming), EC 6.2.1.5
   ATP + CoA + Succinate <=> ADP + Phosphate + Succinyl-CoA  (cytosol)
   Genes: (WP_092063360.1 and WP_092063363.1) or (WP_092063360.1 and WP_092067016.1)

3. Fumarase, EC 4.2.1.2
   Fumarate + H2O <=> L-Malate  (cytosol)
   Genes: WP_092060911.1

4. Malate dehydrogenase, EC 1.1.1.37
   L-Malate + NAD+ <=> H+ + NADH + Oxaloacetate  (cytosol)
   Genes: WP_092066941.1

5. Citrate synthase, EC 2.3.3.3
   Acetyl-CoA + H2O + Oxaloacetate => Citrate + CoA + H+  (cytosol)
   Genes: WP_092060937.1

6. Aconitase, EC 4.2.1.3
   Citrate <=> Isocitrate  (cytosol)
   Genes: WP_092061033.1

7. Aconitase (half-reaction B, Isocitrate hydro-lyase), EC 4.2.1.3
   Cis-Aconitate + H2O <=> Isocitrate  (cytosol)
   Genes: WP_092061033.1

8. Isocitrate dehydrogenase (NADP), EC 1.1.1.42
   Isocitrate + NADP+ <=> 2-Oxoglutarate + CO2 + NADPH  (cytosol)
   Genes: WP_092066772.1

9. 2-Oxogluterate dehydrogenase, EC 2.3.1.61
   2-Oxoglutarate + CoA + NAD+ => CO2 + NADH + Succinyl-CoA  (cytosol)
   Genes: WP_092064510.1 and WP_092066657.1 and WP_092066659.1

10. Aconitase (half-reaction A, Citrate hydro-lyase), EC 4.2.1.3
   Citrate <=> Cis-Aconitate + H2O  (cytosol)
   Genes: WP_092061033.1